Pathway: Pantothenate and CoA biosynthesis - Euzebya pacifica
KEGG pathway euz00770
Organism: Euzebya pacifica (Prokaryotes > Bacteria > Actinomycetota > Euzebya)
Projected from a reference pathway through KEGG orthologs, so not all of it need apply to this organism.
Class: Metabolism > Metabolism of cofactors and vitamins

Pantothenate biosynthesis, valine/L-aspartate => pantothenate (module M00119, complete in this genome):
1) L-Valine <=> 3-Methyl-2-oxobutanoic acid. L-Valine + 2-Oxoglutarate <=> 3-Methyl-2-oxobutanoic acid + L-Glutamate (R01214, EC 2.6.1.42). Catalysed by branched-chain amino acid aminotransferase: DVS28_a0734, DVS28_a2344, DVS28_a3495.
2) 3-Methyl-2-oxobutanoic acid => 2-Dehydropantoate. 5,10-Methylenetetrahydrofolate + 3-Methyl-2-oxobutanoic acid + H2O <=> Tetrahydrofolate + 2-Dehydropantoate (R01226, EC 2.1.2.11). Catalysed by 3-methyl-2-oxobutanoate hydroxymethyltransferase: DVS28_a2231.
3) 2-Dehydropantoate <=> (R)-Pantoate. (R)-Pantoate + NADP+ <=> 2-Dehydropantoate + NADPH + H+ (R02472, EC 1.1.1.169). Catalysed by 2-dehydropantoate 2-reductase: DVS28_a2679, DVS28_a4228, DVS28_a4229.
4) New starting compound: L-Aspartate => beta-Alanine. L-Aspartate <=> beta-Alanine + CO2 (R00489, EC 4.1.1.11). Catalysed by aspartate 1-decarboxylase: DVS28_a4101.
5) (R)-Pantoate + beta-Alanine => Pantothenate. ATP + (R)-Pantoate + beta-Alanine <=> AMP + Diphosphate + Pantothenate (R02473, EC 6.3.2.1). Catalysed by pantoate--beta-alanine ligase: DVS28_a4102.

Coenzyme A biosynthesis, pantothenate => CoA (module M00120, complete in this genome):
1) Pantothenate => D-4'-Phosphopantothenate. ATP + Pantothenate <=> ADP + D-4'-Phosphopantothenate (R03018, EC 2.7.1.33). Catalysed by type III pantothenate kinase: DVS28_a4099.
2) D-4'-Phosphopantothenate => (R)-4'-Phosphopantothenoyl-L-cysteine. CTP + D-4'-Phosphopantothenate + L-Cysteine <=> CMP + Diphosphate + (R)-4'-Phosphopantothenoyl-L-cysteine (R04231, EC 6.3.2.5). Catalysed by phosphopantothenoylcysteine decarboxylase / phosphopantothenate---cysteine ligase: DVS28_a1799.
3) (R)-4'-Phosphopantothenoyl-L-cysteine => Pantetheine 4'-phosphate. (R)-4'-Phosphopantothenoyl-L-cysteine <=> Pantetheine 4'-phosphate + CO2 (R03269, EC 4.1.1.36). Catalysed by phosphopantothenoylcysteine decarboxylase / phosphopantothenate---cysteine ligase: DVS28_a1799.
4) Pantetheine 4'-phosphate <=> Dephospho-CoA. ATP + Pantetheine 4'-phosphate <=> Diphosphate + Dephospho-CoA (R03035, EC 2.7.7.3). Catalysed by pantetheine-phosphate adenylyltransferase: DVS28_a1071, DVS28_a3458.
5) Dephospho-CoA => CoA. ATP + Dephospho-CoA <=> ADP + CoA (R00130, EC 2.7.1.24). Catalysed by dephospho-CoA kinase: DVS28_a2379.

Further reactions:
3-Aminopropanal => beta-Alanine. 3-Aminopropanal + NAD+ + H2O <=> beta-Alanine + NADH + H+ (R00904, EC 1.2.1.3). Catalysed by aldehyde dehydrogenase (NAD+): DVS28_a3088, DVS28_a4699.
CoA + Apo-[acyl-carrier protein] => Acyl-carrier protein + Adenosine 3',5'-bisphosphate. CoA + Apo-[acyl-carrier protein] <=> Adenosine 3',5'-bisphosphate + Acyl-carrier protein (R01625, EC 2.7.8.7). Catalysed by holo-[acyl-carrier protein] synthase: DVS28_a4416.
Pyruvate => (S)-2-Acetolactate. (S)-2-Acetolactate + CO2 <=> 2 Pyruvate (R00226, EC 2.2.1.6). Catalysed by acetolactate synthase I/II/III large subunit: DVS28_a0086, DVS28_a1975, DVS28_a2120, DVS28_a2840, DVS28_a3639, DVS28_a4232; acetolactate synthase I/III small subunit: DVS28_a3638.
(S)-2-Acetolactate => (R)-2,3-Dihydroxy-3-methylbutanoate. (R)-2,3-Dihydroxy-3-methylbutanoate + NADP+ <=> (S)-2-Acetolactate + NADPH + H+ (R04439, EC 1.1.1.86). Catalysed by ketol-acid reductoisomerase: DVS28_a3637.
(R)-2,3-Dihydroxy-3-methylbutanoate => 3-Methyl-2-oxobutanoic acid. (R)-2,3-Dihydroxy-3-methylbutanoate <=> 3-Methyl-2-oxobutanoic acid + H2O (R04441, EC 4.2.1.9). Catalysed by dihydroxy-acid dehydratase: DVS28_a4038.
Pantetheine => Pantetheine 4'-phosphate. ATP + Pantetheine <=> ADP + Pantetheine 4'-phosphate (R02971, EC 2.7.1.33). Catalysed by type III pantothenate kinase: DVS28_a4099.
N-((R)-Pantothenoyl)-L-cysteine => (R)-4'-Phosphopantothenoyl-L-cysteine. ATP + N-((R)-Pantothenoyl)-L-cysteine <=> ADP + (R)-4'-Phosphopantothenoyl-L-cysteine (R04391, EC 2.7.1.33). Catalysed by type III pantothenate kinase: DVS28_a4099.

Modules complete in this genome:
Valine/isoleucine biosynthesis, pyruvate => valine / 2-oxobutanoate => isoleucine (M00019)
Pantothenate biosynthesis, valine/L-aspartate => pantothenate (M00119)
Coenzyme A biosynthesis, pantothenate => CoA (M00120)
